Ectoine biosynthesis in Vreelandella songnenensis

Class: Amine and polyamine biosynthesis. Proteins placed by automatic annotation (unreviewed entries).

Sub-pathway: L-ectoine from L-aspartate 4-semialdehyde
Step 1 of 3: diaminobutyrate--2-oxoglutarate transaminase (EC 2.6.1.76). Genes: B0H98_102139 (A0A2T0V5Y8)
  L-2,4-diaminobutanoate + 2-oxoglutarate = L-aspartate 4-semialdehyde + L-glutamate [RHEA:11160]
Step 2 of 3: diaminobutyrate acetyltransferase (EC 2.3.1.178). Genes: ectA (B0H98_102140, A0A2T0V615)
  L-2,4-diaminobutanoate + acetyl-CoA = (2S)-4-acetamido-2-aminobutanoate + CoA + H(+) [RHEA:16901]
Step 3 of 3: ectoine synthase (EC 4.2.1.108). Genes: ectC (B0H98_102138, A0A2T0V640)
  (2S)-4-acetamido-2-aminobutanoate = L-ectoine + H2O [RHEA:17281]
